Organism: Panicum hallii
Source: MapMan bin assignment (PLAZA 5.0)

ATG8-binding cargo receptor activities (8):
Pahal.1G289400, Pahal.1G452500, Pahal.2G107300, Pahal.2G338300, Pahal.6G293000, Pahal.7G034600, Pahal.7G190000, Pahal.7G332900

ATG8/12-activating E1 (1):
Pahal.5G245600

ATG12-ATG5-ATG16 conjugation system (4):
Pahal.1G419100, Pahal.1G013300, Pahal.9G090100, Pahal.7G205600

ATG8-phosphatidylethanolamine conjugation system (6):
Pahal.2G386700, Pahal.4G306100, Pahal.6G060600, Pahal.7G297300, Pahal.7G341200, Pahal.9G385700

Membrane shuttling (10):
Pahal.1G428000, Pahal.3G134300, Pahal.3G284400, Pahal.4G163700, Pahal.5G029200, Pahal.5G130500, Pahal.5G487400, Pahal.9G186100, Pahal.9G499600, Pahal.9G532200

MapMan bin: Protein homeostasis > autophagy > phagophore expansion
Identifier: 19.3.3
Parent bin: Protein homeostasis > autophagy
Child terms with annotated genes: Protein homeostasis > autophagy > phagophore expansion > ATG8-binding cargo receptor activities (8); Protein homeostasis > autophagy > phagophore expansion > ATG8/12-activating E1 protein (ATG7) (1); Protein homeostasis > autophagy > phagophore expansion > ATG12-ATG5-ATG16 conjugation system (4); Protein homeostasis > autophagy > phagophore expansion > ATG8-phosphatidylethanolamine conjugation system (6); Protein homeostasis > autophagy > phagophore expansion > membrane shuttling (10)
